Tricarboxylic acid cycle in Acinetobacter shaoyimingii

Class: Carbohydrate metabolism. Proteins placed by automatic annotation (unreviewed entries).

Sub-pathway: (S)-malate from fumarate
Step 1 of 1: fumarate hydratase (EC 4.2.1.2). Genes: fumC (G8E00_08300, A0A6G8RVU1)
  (S)-malate = fumarate + H2O [RHEA:12460]

Sub-pathway: oxaloacetate from (S)-malate (quinone route)
Step 1 of 1: malate dehydrogenase (quinone) (EC 1.1.5.4). Genes: mqo (G8E00_09685, A0A6G8RW89)
  (S)-malate + a quinone = a quinol + oxaloacetate [RHEA:46012]

Sub-pathway: isocitrate from oxaloacetate
Step 1 of 2: citrate synthase (unknown stereospecificity) (EC 2.3.3.16); citrate (Si)-synthase (EC 2.3.3.1). Genes: gltA (G8E00_05030, A0A6G8RTZ6)
  oxaloacetate + acetyl-CoA + H2O = citrate + CoA + H(+) [RHEA:16845]
Step 1 of 2: citrate synthase (unknown stereospecificity) (EC 2.3.3.16); citrate (Si)-synthase (EC 2.3.3.1); 2-methylcitrate synthase (EC 2.3.3.5). Genes: prpC (G8E00_08700, A0A6G8RVW0)
  oxaloacetate + acetyl-CoA + H2O = citrate + CoA + H(+) [RHEA:16845]
  propanoyl-CoA + oxaloacetate + H2O = (2S,3S)-2-methylcitrate + CoA + H(+) [RHEA:23780]
Step 2 of 2: aconitate hydratase (EC 4.2.1.3). Genes: acnA (G8E00_02935, A0A6G8RSQ9)
  citrate = D-threo-isocitrate [RHEA:10336]
Step 2 of 2: aconitate hydratase (EC 4.2.1.3); 2-methylisocitrate dehydratase (EC 4.2.1.99). Genes: G8E00_09715 (A0A6G8RWC6)
  citrate = D-threo-isocitrate [RHEA:10336]
  (2S,3R)-3-hydroxybutane-1,2,3-tricarboxylate = 2-methyl-cis-aconitate + H2O [RHEA:17941]

Sub-pathway: succinate from succinyl-CoA (ligase route)
Step 1 of 1: succinate--CoA ligase (ADP-forming) (EC 6.2.1.5); succinate--CoA ligase (GDP-forming) (EC 6.2.1.4). Genes: sucC (G8E00_05070, A0A6G8RTS7), sucD (G8E00_05075, A0A6G8RU68)
  succinate + ATP + CoA = succinyl-CoA + ADP + phosphate [RHEA:17661]
  GTP + succinate + CoA = succinyl-CoA + GDP + phosphate [RHEA:22120]

Not placed at a step:
Other members. Genes: sdhD (G8E00_05040, A0A6G8RUH2)
